Organism: Oryza alta
Source: MapMan bin assignment (PLAZA 5.0)

Proton:cation antiporter (10):
GWHGAZTO012931, GWHGAZTO032741, GWHGAZTO038304, GWHGAZTO045481, GWHGAZTO050588, GWHGAZTO064949, GWHGAZTO081782, GWHGAZTO092958, GWHGAZTO097080, GWHGAZTO098406

Proton:lithium/sodium cation antiporter (2):
GWHGAZTO016104, GWHGAZTO067894

MapMan bin: Solute transport > carrier-mediated transport > CPA superfamily > CPA-1 family
Identifier: 24.2.8.1
Parent bin: Solute transport > carrier-mediated transport > CPA superfamily
Child terms with annotated genes: Solute transport > carrier-mediated transport > CPA superfamily > CPA-1 family > proton:cation antiporter (NHX) (10); Solute transport > carrier-mediated transport > CPA superfamily > CPA-1 family > proton:lithium/sodium cation antiporter (SOS1) (2)
